A KEGG organism pathway
Organism: Leptospirillum ferrooxidans (Prokaryotes > Bacteria > Nitrospirota > Leptospirillum)
Projected from a reference pathway through KEGG orthologs, so not all of it need apply to this organism.

[Genes]
  LFE_0423: putative outer membrane efflux protein [K12340]
  LFE_0927: outer membrane efflux protein [K12340]
  LFE_0932: putative outer membrane efflux protein [K12340]
  LFE_1475: putative outer membrane efflux protein [K12340]
  LFE_1499: putative outer membrane efflux protein [K12340]
  LFE_1765: putative outer membrane efflux protein [K12340]
  LFE_2195: putative outer membrane efflux protein [K12340]
  LFE_1670: general secretion pathway protein D [K02453]
  LFE_1669: putative general secretion pathway protein C [K02452]
  LFE_1672: putative general secretion pathway protein F [K02455]
  LFE_1673: general secretion pathway protein G [K02456]
  LFE_1206: hypothetical protein [K02457]
  LFE_1205: putative general secretion pathway protein I [K02458]
  LFE_1204: putative general secretion pathway protein J [K02459]
  LFE_1677: putative general secretion pathway protein K [K02460]
  LFE_1676: hypothetical protein [K02462]
  LFE_1671: putative general secretion pathway protein E [K02454; EC 7.4.2.8]
  secD (LFE_1222): export membrane protein [K03072]
  secF (LFE_1221): export membrane protein [K03074]
  secE (LFE_0869): putative preprotein translocase [K03073]
  LFE_0054: preprotein translocase, SecG subunit [K03075]
  secY (LFE_0902): preprotein translocase subunit [K03076]
  yajC (LFE_1223): putative preprotein translocase [K03210]
  LFE_2390: putative innermembrane protein [K03217]
  LFE_1701: preprotein translocase, SecA subunit [K03070; EC 7.4.2.8]
  ftsY (LFE_1632): putative cell division protein [K03110]
  LFE_1529: signal recognition particle protein [K03106; EC 3.6.5.4]
  LFE_0767: hypothetical protein [K03116]
  tatC (LFE_1950): putative secin-dependent protein translocase [K03118]
  LFE_2280: putative Rhs element Vgr protein [K11904]
  LFE_2275: hypothetical protein [K11903]
  LFE_2289: hypothetical protein [K11891]
  LFE_2288: hypothetical protein [K11892]
  LFE_2279: ATPase AAA2 domain protein [K11907]
  LFE_0555: hypothetical protein

The pathway described above: Bacterial secretion system - Leptospirillum ferrooxidans
KEGG pathway lfc03070
Class: Environmental Information Processing > Membrane transport
